# Bacterial chemotaxis - Dermatophilus congolensis
KEGG pathway dco02030
Organism: Dermatophilus congolensis (Prokaryotes > Bacteria > Actinomycetota > Dermatophilus)
Projected from a reference pathway through KEGG orthologs, so not all of it need apply to this organism.
Class: Cellular Processes > Cell motility

Interactions and regulation (reference wiring, genes placed by orthology)
* Key: -> activation, -| inhibition, => induced expression, =| repressed expression, --- binding, -+- dissociation, ..> indirect effect, -/- lost interaction, ... state change.
* cheA -> cheY_1/cheY_2; cheB1 (phosphorylation)
* cheB1 -> mcp2_1 group (mcp2_1, mcp4_1, mcp4_2, bdlA, mcp4_3, mcpC, mcp4_4, mcp2_2, mcp4_5) (demethylation, inhibition)
* mcp2_1 group -> the complex of cheW + cheA
* cheY_1/cheY_2 ..> the complex of fliN + fliM + fliG
* the complex of fliN + fliM + fliG ..> the complex of motA + motB
* cheR -> mcp2_1 group (methylation, inhibition)
* SAMEA4475696_2330 [cheX] -| cheY_1/cheY_2 (dephosphorylation)
* fliN -| cheY_1/cheY_2 (dephosphorylation)
* D-Ribose -> rbsB

Genes
* mcp2_1 (SAMEA4475696_0022): Methyl-accepting chemotaxis protein 2 [K03406]
* mcp4_1 (SAMEA4475696_0173): Methyl-accepting chemotaxis protein 4 [K03406]
* mcp4_2 (SAMEA4475696_0234): Methyl-accepting chemotaxis protein 4 [K03406]
* bdlA (SAMEA4475696_0642): Chemotaxis regulator BdlA [K03406]
* mcp4_3 (SAMEA4475696_0813): Methyl-accepting chemotaxis protein 4 [K03406]
* mcpC (SAMEA4475696_0814): Methyl-accepting chemotaxis protein mcpC [K03406]
* mcp4_4 (SAMEA4475696_0999): Methyl-accepting chemotaxis protein 4 [K03406]
* mcp2_2 (SAMEA4475696_1664): Methyl-accepting chemotaxis protein 2 [K03406]
* mcp4_5 (SAMEA4475696_2378): Methyl-accepting chemotaxis protein 4 [K03406]
* rbsB (SAMEA4475696_0791): D-ribose-binding periplasmic protein precursor [K10439]
* cheA (SAMEA4475696_2329): Chemotaxis protein CheA [K03407; EC 2.7.13.3]
* cheW (SAMEA4475696_2328): Coupling protein CheW [K03408]
* cheY_1 (SAMEA4475696_2327): Chemotaxis protein CheY homolog [K03413]
* cheY_2 (SAMEA4475696_2331): Chemotaxis protein CheY [K03413]
* SAMEA4475696_2330: Uncharacterised protein [K03409]
* cheB1 (SAMEA4475696_2326): Chemotaxis response regulator protein-glutamate methylesterase of group 1 operon [K03412; EC 3.1.1.61, 3.5.1.44]
* cheR (SAMEA4475696_2325): Chemotaxis protein methyltransferase [K00575; EC 2.1.1.80]
* fliG (SAMEA4475696_2320): Flagellar motor switch protein FliG [K02410]
* fliM (SAMEA4475696_2304): Flagellar motor switch protein FliM [K02416]
* fliN (SAMEA4475696_2303): Flagellar motor switch protein FliN [K02417]
* motA (SAMEA4475696_2307): Chemotaxis protein MotA [K02556]
* motB (SAMEA4475696_2306): Chemotaxis protein MotB [K02557]
